UDP-N-acetyl-alpha-D-glucosamine biosynthesis in Halomonas beimenensis

Class: Nucleotide-sugar biosynthesis. Proteins placed by automatic annotation (unreviewed entries).

Sub-pathway: UDP-N-acetyl-alpha-D-glucosamine from N-acetyl-alpha-D-glucosamine 1-phosphate
Step 1 of 1: UDP-N-acetylglucosamine diphosphorylase (EC 2.7.7.23); glucosamine-1-phosphate N-acetyltransferase (EC 2.3.1.157). Genes: glmU (BEI_3764, A0A291PD27)
  N-acetyl-alpha-D-glucosamine 1-phosphate + UTP + H(+) = UDP-N-acetyl-alpha-D-glucosamine + diphosphate [RHEA:13509]
  alpha-D-glucosamine 1-phosphate + acetyl-CoA = N-acetyl-alpha-D-glucosamine 1-phosphate + CoA + H(+) [RHEA:13725]
